Pathway: Pentose phosphate pathway - Candidatus Doolittlea endobia
KEGG pathway den00030
Organism: Candidatus Doolittlea endobia (Prokaryotes > Bacteria > Enterobacteria > Doolittlea)
Projected from a reference pathway through KEGG orthologs, so not all of it need apply to this organism.
Class: Metabolism > Carbohydrate metabolism

[Pentose phosphate pathway, oxidative phase, glucose-6P => ribulose-5P (module M00006, complete in this genome)]
Step 1: beta-D-Glucose 6-phosphate => D-Glucono-1,5-lactone 6-phosphate. beta-D-Glucose 6-phosphate + NADP+ <=> D-Glucono-1,5-lactone 6-phosphate + NADPH + H+ (R02736, EC 1.1.1.363, 1.1.1.49). Catalysed by glucose-6-phosphate 1-dehydrogenase: zwf (MHIR_DE00012). Alternatively: beta-D-Glucose 6-phosphate + NAD+ <=> D-Glucono-1,5-lactone 6-phosphate + NADH + H+ (R10907, EC 1.1.1.363). Catalysed by glucose-6-phosphate 1-dehydrogenase: zwf.
Step 2: D-Glucono-1,5-lactone 6-phosphate => 6-Phospho-D-gluconate. D-Glucono-1,5-lactone 6-phosphate + H2O <=> 6-Phospho-D-gluconate (R02035, EC 3.1.1.31). Catalysed by 6-phosphogluconolactonase: pgl (MHIR_DE00263).
Step 3: 6-Phospho-D-gluconate => D-Ribulose 5-phosphate. 6-Phospho-D-gluconate + NADP+ <=> D-Ribulose 5-phosphate + CO2 + NADPH + H+ (R01528, EC 1.1.1.44). Catalysed by 6-phosphogluconate dehydrogenase: gnd (MHIR_DE00640). Alternatively: 6-Phospho-D-gluconate + NAD+ <=> D-Ribulose 5-phosphate + CO2 + NADH + H+ (R10221, EC 1.1.1.343). Catalysed by 6-phosphogluconate dehydrogenase: gnd.

[Pentose phosphate pathway (Pentose phosphate cycle) (module M00004, partly present)]
Step 1: beta-D-Glucose 6-phosphate => D-Glucono-1,5-lactone 6-phosphate. Reaction R02736 (zwf), as in step 1 of module M00006. Alternatively: Reaction R10907 (zwf), as in step 1 of module M00006.
Step 2: D-Glucono-1,5-lactone 6-phosphate => 6-Phospho-D-gluconate. Reaction R02035 (pgl), as in step 2 of module M00006.
Step 3: 6-Phospho-D-gluconate => D-Ribulose 5-phosphate. Reaction R01528 (gnd), as in step 3 of module M00006. Alternatively: Reaction R10221 (gnd), as in step 3 of module M00006.
Step 4: D-Ribulose 5-phosphate <=> D-Xylulose 5-phosphate (R01529, EC 5.1.3.1). Catalysed by ribulose-phosphate 3-epimerase: rpe (MHIR_DE00633).
Step 5: From the product of step 3: D-Ribulose 5-phosphate <=> D-Ribose 5-phosphate. Reaction R01056. No gene is listed for this step.
Step 6: D-Ribose 5-phosphate + D-Xylulose 5-phosphate <=> Sedoheptulose 7-phosphate + D-Glyceraldehyde 3-phosphate. Sedoheptulose 7-phosphate + D-Glyceraldehyde 3-phosphate <=> D-Ribose 5-phosphate + D-Xylulose 5-phosphate (R01641, EC 2.2.1.1). Catalysed by transketolase: tktA (MHIR_DE00201).
Step 7: Sedoheptulose 7-phosphate + D-Glyceraldehyde 3-phosphate <=> D-Erythrose 4-phosphate + D-Fructose 6-phosphate. Reaction R08575. No gene is listed for this step.
Step 8: D-Erythrose 4-phosphate + D-Xylulose 5-phosphate <=> D-Fructose 6-phosphate + D-Glyceraldehyde 3-phosphate. D-Fructose 6-phosphate + D-Glyceraldehyde 3-phosphate <=> D-Erythrose 4-phosphate + D-Xylulose 5-phosphate (R01067, EC 2.2.1.1). Catalysed by transketolase: tktA.
Step 9: D-Fructose 6-phosphate <=> alpha-D-Glucose 6-phosphate. alpha-D-Glucose 6-phosphate <=> D-Fructose 6-phosphate (R13199, EC 5.3.1.9). Catalysed by glucose-6-phosphate isomerase: pgi (MHIR_DE00549).
Step 10: alpha-D-Glucose 6-phosphate <=> beta-D-Glucose 6-phosphate (R02739, EC 5.3.1.9). Catalysed by glucose-6-phosphate isomerase: pgi.

[Formaldehyde assimilation, ribulose monophosphate pathway (module M00345, partly present)]
Step 1: D-Ribulose 5-phosphate + Formaldehyde <=> D-arabino-Hex-3-ulose 6-phosphate. Reaction R05338. No gene is listed for this step.
Step 2: D-arabino-Hex-3-ulose 6-phosphate <=> D-Fructose 6-phosphate. Reaction R05339. No gene is listed for this step.
Step 3: D-Fructose 6-phosphate => D-Fructose 1,6-bisphosphate. ATP + D-Fructose 6-phosphate <=> ADP + D-Fructose 1,6-bisphosphate (R00756, EC 2.7.1.11). Catalysed by 6-phosphofructokinase 1: pfkA (MHIR_DE00287).
Step 4: D-Fructose 1,6-bisphosphate <=> D-Glyceraldehyde 3-phosphate. D-Fructose 1,6-bisphosphate <=> Glycerone phosphate + D-Glyceraldehyde 3-phosphate (R01068, EC 4.1.2.13). Catalysed by fructose-bisphosphate aldolase, class II: fbaA (MHIR_DE00543).

[Further reactions]
- D-Ribose 5-phosphate <=> 5-Phospho-alpha-D-ribose 1-diphosphate. ATP + D-Ribose 5-phosphate <=> AMP + 5-Phospho-alpha-D-ribose 1-diphosphate (R01049, EC 2.7.6.1). Catalysed by ribose-phosphate pyrophosphokinase: prs (MHIR_DE00302).
- alpha-D-Glucose 6-phosphate <=> beta-D-Fructose 6-phosphate (R02740, EC 5.3.1.9). Catalysed by glucose-6-phosphate isomerase: pgi.

[Modules complete in this genome]
- PRPP biosynthesis, ribose-5P => PRPP (M00005)
- Pentose phosphate pathway, oxidative phase, glucose-6P => ribulose-5P (M00006)
